Organism: Flammeovirga aprica JL-4. Proteins placed by automatic annotation (unreviewed entries).

Other members. Genes: lspA (HHU12_24440, A0A7X9RYU7)

Pathway: lipoprotein biosynthesis (signal peptide cleavage) (protein modification) in Flammeovirga aprica JL-4.
